# Yersinia pestis Z176003

Carbohydrate-active enzymes of this genome, by CAZy family (locus or protein name [GenBank protein]).
Taxonomy ID: 637386
Lineage: cellular organisms; Bacteria; Pseudomonadati; Pseudomonadota; Gammaproteobacteria; Enterobacterales; Yersiniaceae; Yersinia; Yersinia pseudotuberculosis complex; Yersinia pestis
Glycoside Hydrolases (GH) in 40 proteins; GlycosylTransferases (GT) in 35 proteins; Polysaccharide Lyases (PL) in 6 proteins; Carbohydrate Esterases (CE) in 5 proteins; Auxiliary Activitys (AA) in 1 proteins; Carbohydrate-Binding Modules (CBM) in 6 proteins

GH1
  YPZ3_1151 (BglA) [ADE64061.1]
GH2
  YPZ3_2041 (LacZ) [ADE64951.1]
GH3
  YPZ3_2512 (BglB) [ADE65422.1]
  YPZ3_0587 [ADE63497.1]
  YPZ3_2074 (NagZ) [ADE64984.1]
GH4
  YPZ3_0145 [ADE63055.1]
GH8
  YPZ3_2169 (probable fragment) [ADE65079.1]
GH13
  YPZ3_3178 (TreC) [ADE66087.1]
  YPZ3_3499 (MalS) [ADE66408.1]
GH20
  YPZ3_2326 [ADE65236.1]
GH23
  YPZ3_1454 [ADE64364.1]
  YPZ3_0439 [ADE63349.1]
  YPZ3_2411 [ADE65321.1]
  YPZ3_0774 [ADE63684.1]
GH23+CBM50+CBM50
  YPZ3_0984 (MltD) [ADE63894.1]
GH24
  YPZ3_1736 [ADE64646.1]
GH31
  YPZ3_0865 [ADE63775.1]
GH36
  YPZ3_1444 [ADE64354.1]
GH42
  YPZ3_0861 (BgaB) [ADE63771.1]
GH53
  YPZ3_0860 [ADE63770.1]
GH73
  YPZ3_1915 (FlgJ) [ADE64825.1]
GH77
  YPZ3_0109 (MalQ) [ADE63019.1]
GH94
  YPZ3_0581 [ADE63491.1]
GH102
  YPZ3_0932 [ADE63842.1]
GH103
  YPZ3_2604 [ADE65514.1]
  YPZ3_1746 [ADE64656.1]
GH105
  YPZ3_0873 [ADE63783.1]
GH130
  YPZ3_2122 [ADE65032.1]
GH154
  YPZ3_0870 [ADE63780.1]
GH192
  YPZ3_0579 [ADE63489.1]
GHnc
  YPZ3_0764 [ADE63674.1]
  YPZ3_0306 [ADE63216.1]
  YPZ3_1344 [ADE64254.1]
  YPZ3_1342 [ADE64252.1]
  YPZ3_pPCP0005 (Pst) [ADE66600.1]
  YPZ3_1346 [ADE64256.1]
  YPZ3_2085 [ADE64995.1]
GT1
  YPZ3_1833 [ADE64743.1]
GT2
  YPZ3_2738 [ADE65648.1]
  YPZ3_1835 [ADE64745.1]
  YPZ3_2730 (WbyL) [ADE65640.1]
  YPZ3_0162 [ADE63072.1]
  YPZ3_1466 (PmrF) [ADE64376.1]
  YPZ3_0049 (KdtX) [ADE62959.1]
GT4
  YPZ3_2735 (WbyK) [ADE65645.1]
  YPZ3_2737 (WbyJ) [ADE65647.1]
GT5
  YPZ3_2219 (GlgA) [ADE65129.1]
GT9
  YPZ3_0161 [ADE63071.1]
  YPZ3_0408 [ADE63318.1]
  YPZ3_0051 (RfaC) [ADE62961.1]
  YPZ3_0052 (RfaF) [ADE62962.1]
GT19
  YPZ3_0964 (LpxB) [ADE63874.1]
GT25
  YPZ3_1262 [ADE64172.1]
GT26
  YPZ3_3409 (WecG) [ADE66318.1]
GT28
  YPZ3_0533 (MurG) [ADE63443.1]
GT30
  YPZ3_0050 (KdtA) [ADE62960.1]
GT35
  YPZ3_2220 [ADE65130.1]
  YPZ3_0107 + YPZ3_0108 [ADE63017.1]
GT41
  YPZ3_2852 (HmwC) [ADE65762.1]
GT51
  YPZ3_3215 (MtgA) [ADE66124.1]
  YPZ3_0124 (MrcA) [ADE63034.1]
  YPZ3_2272 [ADE65182.1]
  YPZ3_2990 (MrcB) [ADE65899.1]
GT56
  YPZ3_3411 [ADE66320.1]
GT60
  YPZ3_2599 [ADE65509.1]
GT83
  YPZ3_1469 [ADE64379.1]
GT108
  YPZ3_2121 [ADE65031.1]
GT119
  YPZ3_0532 (FtsW) [ADE63442.1]
  YPZ3_2297 (RodA) [ADE65207.1]
GT120
  YPZ3_3410 (WecF) [ADE66319.1]
GT121
  YPZ3_0409 [ADE63319.1]
GT135
  YPZ3_2736 (fragment) [ADE65646.1]
PL2
  YPZ3_1982 (PelW) [ADE64892.1]
  YPZ3_2172 (PelY) [ADE65082.1]
PL8
  YPZ3_0887 [ADE63797.1]
PL17
  YPZ3_3069 [ADE65978.1]
PL38
  YPZ3_3063 [ADE65972.1]
  YPZ3_3068 [ADE65977.1]
CE4
  YPZ3_2333 [ADE65243.1]
CE8
  YPZ3_0412 [ADE63322.1]
CE9
  YPZ3_0875 [ADE63785.1]
  YPZ3_2319 (NagA) [ADE65229.1]
CE11
  YPZ3_0539 (LpxC) [ADE63449.1]
AA10
  YPZ3_2835 [ADE65745.1]
CBM32
  YPZ3_2173 [ADE65083.1]
CBM34+GH13
  YPZ3_2816 (MalZ) [ADE65726.1]
CBM48+GH13
  YPZ3_2217 (GlgX) [ADE65127.1]
  YPZ3_2216 [ADE65126.1]
CBM50+CBM50
  YPZ3_0369 [ADE63279.1]